Tmed10
Organism: Rattus norvegicus (translated from human by orthology)
Identifier: A0A8I6AIG7

Regulation collected from pathway and interaction resources:
Tmed5 activates Tmed10 [HINT, SIGNOR; PMID 33961781, 35271311, 19948005]
A0A0G2JSI8 regulates transcription of Tmed10 [HTRIdb; PMID 20610535]
Binding partners, no direction known: Ncstn [HPRD, IntAct, SPIKE; PMID 16641999, 17145710]; Psenen [HPRD, SPIKE; PMID 16641999, 17145710]; Tmed2 [HINT, HPRD, IntAct, SPIKE; PMID 10214941, 10359607, 11703931, 12237308, 16641999, 18287528, 20427317, 33961781, 35271311, 17145710]